# Arginine and proline metabolism - Corynebacterium resistens
KEGG pathway crd00330
Organism: Corynebacterium resistens (Prokaryotes > Bacteria > Actinomycetota > Corynebacterium)
Derived from the reference map by orthology, which does not show that the pathway is active here.
Class: Metabolism > Amino acid metabolism

[Proline biosynthesis, glutamate => proline (module M00015, complete in this genome)]
Step 1: L-Glutamate => L-Glutamyl 5-phosphate. ATP + L-Glutamate <=> ADP + L-Glutamyl 5-phosphate (R00239, EC 2.7.2.11). Catalysed by glutamate 5-kinase: proB (CRES_0643).
Step 2: L-Glutamyl 5-phosphate => L-Glutamate 5-semialdehyde. L-Glutamate 5-semialdehyde + Orthophosphate + NADP+ <=> L-Glutamyl 5-phosphate + NADPH + H+ (R03313, EC 1.2.1.41). Catalysed by glutamate-5-semialdehyde dehydrogenase: proA (CRES_0644).
Step 3: L-Glutamate 5-semialdehyde <=> (S)-1-Pyrroline-5-carboxylate. L-Glutamate 5-semialdehyde <=> (S)-1-Pyrroline-5-carboxylate + H2O (R03314). Non-enzymatic.
Step 4: (S)-1-Pyrroline-5-carboxylate <=> L-Proline. L-Proline + NADP+ <=> (S)-1-Pyrroline-5-carboxylate + NADPH + H+ (R01251, EC 1.5.1.2). Catalysed by pyrroline-5-carboxylate reductase: proC (CRES_1953).

[Proline degradation, proline => glutamate (module M00970, complete in this genome)]
Step 1: L-Proline => (S)-1-Pyrroline-5-carboxylate. L-Proline + Quinone <=> (S)-1-Pyrroline-5-carboxylate + Hydroquinone (R01253, EC 1.5.5.2). Catalysed by RHH-type transcriptional regulator, proline utilization regulon repressor / proline dehydrogenase / delta 1-pyrroline-5-carboxylate dehydrogenase: putA (CRES_0374).
Step 2: (S)-1-Pyrroline-5-carboxylate <=> L-Glutamate 5-semialdehyde. L-Glutamate 5-semialdehyde <=> (S)-1-Pyrroline-5-carboxylate + H2O (R03314). Non-enzymatic.
Step 3: L-Glutamate 5-semialdehyde => L-Glutamate. L-Glutamate 5-semialdehyde + NADP+ + H2O <=> L-Glutamate + NADPH + H+ (R13148, EC 1.2.1.88). Catalysed by RHH-type transcriptional regulator, proline utilization regulon repressor / proline dehydrogenase / delta 1-pyrroline-5-carboxylate dehydrogenase: putA.

[Further reactions]
- S-Adenosylmethioninamine + Putrescine => Spermidine. S-Adenosylmethioninamine + Putrescine <=> 5'-Methylthioadenosine + Spermidine (R01920, EC 2.5.1.16). Catalysed by spermidine synthase: speE (CRES_0177).
- (S)-1-Pyrroline-5-carboxylate <=> L-Proline. L-Proline + NAD+ <=> (S)-1-Pyrroline-5-carboxylate + NADH + H+ (R01248, EC 1.5.1.2). Catalysed by pyrroline-5-carboxylate reductase: proC.
- 4-Guanidinobutanamide => 4-Guanidinobutanoate. 4-Guanidinobutanamide + H2O <=> 4-Guanidinobutanoate + Ammonia (R03180, EC 3.5.1.4). Catalysed by amidase: CRES_0517, CRES_1003.
- L-Glutamate 5-semialdehyde => L-Glutamate. L-Glutamate 5-semialdehyde + NAD+ + H2O <=> L-Glutamate + NADH + H+ (R00245, EC 1.2.1.88). Catalysed by RHH-type transcriptional regulator, proline utilization regulon repressor / proline dehydrogenase / delta 1-pyrroline-5-carboxylate dehydrogenase: putA.
- (S)-1-Pyrroline-5-carboxylate => L-Glutamate. (S)-1-Pyrroline-5-carboxylate + NAD+ + 2 H2O <=> L-Glutamate + NADH + H+ (R00707, EC 1.2.1.88). Catalysed by RHH-type transcriptional regulator, proline utilization regulon repressor / proline dehydrogenase / delta 1-pyrroline-5-carboxylate dehydrogenase: putA.
- L-1-Pyrroline-3-hydroxy-5-carboxylate => Hydroxyproline. Hydroxyproline + NAD+ <=> L-1-Pyrroline-3-hydroxy-5-carboxylate + NADH + H+ (R03291, EC 1.5.1.2). Catalysed by pyrroline-5-carboxylate reductase: proC.
- L-1-Pyrroline-3-hydroxy-5-carboxylate => Hydroxyproline. Hydroxyproline + NADP+ <=> L-1-Pyrroline-3-hydroxy-5-carboxylate + NADPH + H+ (R03293, EC 1.5.1.2). Catalysed by pyrroline-5-carboxylate reductase: proC.
- L-4-Hydroxyglutamate semialdehyde => L-erythro-4-Hydroxyglutamate. L-erythro-4-Hydroxyglutamate + NADH + H+ <=> L-4-Hydroxyglutamate semialdehyde + NAD+ + H2O (R05051, EC 1.2.1.88). Catalysed by RHH-type transcriptional regulator, proline utilization regulon repressor / proline dehydrogenase / delta 1-pyrroline-5-carboxylate dehydrogenase: putA.
- L-1-Pyrroline-3-hydroxy-5-carboxylate => L-erythro-4-Hydroxyglutamate. L-1-Pyrroline-3-hydroxy-5-carboxylate + NAD+ + 2 H2O <=> L-erythro-4-Hydroxyglutamate + NADH + H+ (R04444, EC 1.2.1.88). Catalysed by RHH-type transcriptional regulator, proline utilization regulon repressor / proline dehydrogenase / delta 1-pyrroline-5-carboxylate dehydrogenase: putA.
- L-1-Pyrroline-3-hydroxy-5-carboxylate => L-erythro-4-Hydroxyglutamate. L-1-Pyrroline-3-hydroxy-5-carboxylate + NADP+ + 2 H2O <=> L-erythro-4-Hydroxyglutamate + NADPH + H+ (R04445, EC 1.2.1.88). Catalysed by RHH-type transcriptional regulator, proline utilization regulon repressor / proline dehydrogenase / delta 1-pyrroline-5-carboxylate dehydrogenase: putA.
- L-Ornithine <=> L-Proline. L-Ornithine <=> L-Proline + Ammonia (R00671, EC 4.3.1.12). Catalysed by ornithine cyclodeaminase: arcB (CRES_0238).

[Modules complete in this genome]
- Proline biosynthesis, glutamate => proline (M00015)
- Proline degradation, proline => glutamate (M00970)
